Redox homeostasis > tocopherol biosynthesis > phytol kinase (VTE5)
Marchantia polymorpha, MapMan bin assignment (MapMan store resource 538)

Identifier: 10.6.7
Parent bin: Redox homeostasis > tocopherol biosynthesis

Genes assigned to this bin (1):
- mapoly0058s0097
